Pathway: Monobactam biosynthesis - Sutterella faecalis
KEGG pathway sutk00261
Organism: Sutterella faecalis (Prokaryotes > Bacteria > Betaproteobacteria > Sutterella)
Genes are placed on KEGG's reference pathway by orthology. The organism may not use every step.
Class: Metabolism > Biosynthesis of other secondary metabolites

## Reactions
* L-Aspartate => 4-Phospho-L-aspartate. ATP + L-Aspartate <=> ADP + 4-Phospho-L-aspartate (R00480, EC 2.7.2.4). Catalysed by aspartate kinase: FG381_00660.
* Pyruvate + L-Aspartate 4-semialdehyde => (2S,4S)-4-Hydroxy-2,3,4,5-tetrahydrodipicolinate. L-Aspartate 4-semialdehyde + Pyruvate <=> (2S,4S)-4-Hydroxy-2,3,4,5-tetrahydrodipicolinate + H2O (R10147, EC 4.3.3.7). Catalysed by 4-hydroxy-tetrahydrodipicolinate synthase: FG381_00760.
* (2S,4S)-4-Hydroxy-2,3,4,5-tetrahydrodipicolinate => 2,3,4,5-Tetrahydrodipicolinate. 2,3,4,5-Tetrahydrodipicolinate + NAD+ + H2O <=> (2S,4S)-4-Hydroxy-2,3,4,5-tetrahydrodipicolinate + NADH + H+ (R04198, EC 1.17.1.8). Catalysed by 4-hydroxy-tetrahydrodipicolinate reductase: dapB (FG381_00755).
* (2S,4S)-4-Hydroxy-2,3,4,5-tetrahydrodipicolinate => 2,3,4,5-Tetrahydrodipicolinate. 2,3,4,5-Tetrahydrodipicolinate + NADP+ + H2O <=> (2S,4S)-4-Hydroxy-2,3,4,5-tetrahydrodipicolinate + NADPH + H+ (R04199, EC 1.17.1.8). Catalysed by 4-hydroxy-tetrahydrodipicolinate reductase: dapB.

## Other genes on the map
* FG381_00665: aspartate-semialdehyde dehydrogenase [K00133; EC 1.2.1.11]
